Biosynthesis of various plant secondary metabolites - Magnetococcus marinus
KEGG pathway mgm00999
Organism: Magnetococcus marinus (Prokaryotes > Bacteria > other Pseudomonadota > Magnetococcus)
Genes are placed on KEGG's reference pathway by orthology. The organism may not use every step.
Class: Metabolism > Biosynthesis of other secondary metabolites

## Reactions
* L-Methionine => S-Adenosyl-L-methionine. Orthophosphate + Diphosphate + S-Adenosyl-L-methionine <=> ATP + L-Methionine + H2O (R00177, EC 2.5.1.6). Catalysed by S-adenosylmethionine synthetase: Mmc1_3332.
* 3-Dehydroshikimate => 3,5-Dehydroshikimate. 3-Dehydroshikimate + NADP+ <=> 3,5-Dehydroshikimate + NADPH + H+ (R12885, EC 1.1.1.25). Catalysed by shikimate dehydrogenase: Mmc1_0022.
